EMBL GEMs Atopobacter phocae ATCC BAA 285: NAD Metabolism
Organism: Atopobacter phocae ATCC BAA 285
5 reactions and 4 genes.
The model file names no subsystems; reactions are grouped by the subsystem or pathway that their identifiers have in BiGG, VMH, KEGG or MetaCyc, so a group may be only a fragment of its pathway.

- ATP + Deamino-NAD+ + L-Glutamine + H2O -> AMP + L-Glutamate + H+ + NAD+ + Diphosphate in the cytosol. Nicotinate-mononucleotide adenylyltransferase (EC 6.3.5.1), encoded by WP_025727925.1.
- H2O + NMN -> Phosphate + N Ribosylnicotinamide C11H15N2O5 in the cytosol. Nicotinamide ribonucleotide phosphohydrolase (EC 3.1.3.5), encoded by WP_025729110.1.
- Phosphate + N Ribosylnicotinamide C11H15N2O5 <-> H+ + Nicotinamide + Alpha-D-Ribose 1-phosphate in the cytosol. Purine nucleoside phosphorylase (EC 2.4.2.1), encoded by WP_025728585.1 or WP_025729446.1.
- ATP + Nicotinate D-ribonucleoside -> ADP + H+ + Nicotinate D-ribonucleotide in the cytosol. Nicotinate D-ribonucleotide synthase (ATP) (EC 2.7.1.173), encoded by WP_025729110.1.
- H2O + Nicotinate D-ribonucleotide -> Phosphate + Nicotinate D-ribonucleoside in the cytosol. 5'-nucleotidase (EC 3.1.3.5), encoded by WP_025729110.1.